Pinene, camphor and geraniol degradation - Microbacterium schleiferi
KEGG pathway msf00907
Organism: Microbacterium schleiferi (Prokaryotes > Bacteria > Actinomycetota > Microbacterium)
Genes are placed on KEGG's reference pathway by orthology. The organism may not use every step.
Class: Metabolism > Metabolism of terpenoids and polyketides

## Reactions
7-Methyl-3-oxo-6-octenoyl-CoA => 5-Methylhex-4-enoyl-CoA. 7-Methyl-3-oxo-6-octenoyl-CoA + CoA <=> 5-Methylhex-4-enoyl-CoA + Acetyl-CoA (R08091, EC 2.3.1.16). Catalysed by acetyl-CoA acyltransferase: IT882_07820, IT882_14420.
(2E)-5-Methylhexa-2,4-dienoyl-CoA => 3-Hydroxy-5-methylhex-4-enoyl-CoA. (2E)-5-Methylhexa-2,4-dienoyl-CoA + H2O <=> 3-Hydroxy-5-methylhex-4-enoyl-CoA (R08093, EC 4.2.1.17). Catalysed by enoyl-CoA hydratase: IT882_14415.
5-Methyl-3-oxo-4-hexenoyl-CoA => 3-Methylcrotonyl-CoA. 5-Methyl-3-oxo-4-hexenoyl-CoA + CoA <=> 3-Methylcrotonyl-CoA + Acetyl-CoA (R08095, EC 2.3.1.16). Catalysed by acetyl-CoA acyltransferase: IT882_07820, IT882_14420.
cis-2-Methyl-5-isopropylhexa-2,5-dienoyl-CoA => 3-Hydroxy-2,6-dimethyl-5-methylene-heptanoyl-CoA. cis-2-Methyl-5-isopropylhexa-2,5-dienoyl-CoA + H2O <=> 3-Hydroxy-2,6-dimethyl-5-methylene-heptanoyl-CoA (R06411, EC 4.2.1.17). Catalysed by enoyl-CoA hydratase: IT882_14415.
trans-2-Methyl-5-isopropylhexa-2,5-dienoyl-CoA => 3-Hydroxy-2,6-dimethyl-5-methylene-heptanoyl-CoA. trans-2-Methyl-5-isopropylhexa-2,5-dienoyl-CoA + H2O <=> 3-Hydroxy-2,6-dimethyl-5-methylene-heptanoyl-CoA (R06412, EC 4.2.1.17). Catalysed by enoyl-CoA hydratase: IT882_14415.
